GMP biosynthesis in Kibdelosporangium aridum

Class: Purine metabolism. Proteins placed by automatic annotation (unreviewed entries).

Sub-pathway: GMP from XMP (L-Gln route)
Step 1 of 1: GMP synthase (glutamine-hydrolyzing) (EC 6.3.5.2). Genes: guaA (SAMN05661093_02490, A0A1W2CUR6)
  XMP + L-glutamine + ATP + H2O = GMP + L-glutamate + AMP + diphosphate + 2 H(+) [RHEA:11680]
